Organism: Aspergillus calidoustus. Proteins placed by automatic annotation (unreviewed entries).

Sub-pathway: sulfite from sulfate
Step 1 of 3: sulfate adenylyltransferase (EC 2.7.7.4); adenylyl-sulfate kinase (EC 2.7.1.25). Genes: MET3 (ASPCAL10963, A0A0U5G774)
  sulfate + ATP + H(+) = adenosine 5'-phosphosulfate + diphosphate [RHEA:18133]
  adenosine 5'-phosphosulfate + ATP = 3'-phosphoadenylyl sulfate + ADP + H(+) [RHEA:24152]
Step 2 of 3: adenylyl-sulfate kinase (EC 2.7.1.25). Genes: ASPCAL08976 (A0A0U5GU39)
  adenosine 5'-phosphosulfate + ATP = 3'-phosphoadenylyl sulfate + ADP + H(+) [RHEA:24152]

Pathway: hydrogen sulfide biosynthesis (sulfur metabolism) in Aspergillus calidoustus.
